# RNA degradation - Methylocella silvestris
KEGG pathway msl03018
Organism: Methylocella silvestris (Prokaryotes > Bacteria > Alphaproteobacteria > Methylocella)
Derived from the reference map by orthology, which does not show that the pathway is active here.
Class: Genetic Information Processing > Folding, sorting and degradation

The correct processing, quality control and turnover of cellular RNA molecules are critical to many aspects in the expression of genetic information. In eukaryotes, two major pathways of mRNA decay exist and both pathways are initiated by poly(A) shortening of the mRNA. In the 5' to 3' pathway, this is followed by decapping which then permits the 5' to 3' exonucleolytic degradation of transcripts. In the 3' to 5' pathway, the exosome, a large multisubunit complex, plays a key role. The exosome exists in archaeal cells, too. In bacteria, endoribonuclease E, a key enzyme involved in RNA decay and processing, organizes a protein complex called degradosome. RNase E or R interacts with the phosphate-dependent exoribonuclease polynucleotide phosphorylase, DEAD-box helicases, and additional factors in the RNA-degrading complex.

[Genes]
- Msil_0642: NUDIX hydrolase [K08311; EC 3.6.1.-]
- Msil_0729: ribonuclease, Rne/Rng family [K08300; EC 3.1.26.12]
- Msil_0515: Phosphopyruvate hydratase [K01689; EC 4.2.1.11]
- Msil_0268: Polyribonucleotide nucleotidyltransferase [K00962; EC 2.7.7.8]
- Msil_0808: DEAD/DEAH box helicase domain protein [K11927; EC 5.6.2.7]
- Msil_3846: ribonuclease R [K12573; EC 3.1.13.1]
- Msil_0223: DEAD/DEAH box helicase domain protein [K05592; EC 5.6.2.7]
- Msil_0015: ATP-dependent DNA helicase RecQ [K03654; EC 5.6.2.4]
- Msil_2532: transcription termination factor Rho [K03628]
- Msil_2933: beta-lactamase domain protein [K12574; EC 3.1.-.-]
- Msil_2955: chaperone protein DnaK [K04043]
- Msil_1270: chaperonin Cpn60/TCP-1 [K04077; EC 5.6.1.7]
- Msil_0795: chaperonin GroEL [K04077; EC 5.6.1.7]
- Msil_1647: chaperonin Cpn60/TCP-1 [K04077; EC 5.6.1.7]
- Msil_0535: RNA chaperone Hfq [K03666]
- Msil_0206: Polyphosphate kinase [K00937; EC 2.7.4.1]
- Msil_2654: Polyphosphate kinase [K00937; EC 2.7.4.1]
- Msil_1170: protein of unknown function DUF344 [K22468; EC 2.7.4.34]
- Msil_0790: Polynucleotide adenylyltransferase region [K00970; EC 2.7.7.19]
